Phosphotransferase system (PTS) - Pseudomonas hormoni
KEGG pathway phom02060
Organism: Pseudomonas hormoni (Prokaryotes > Bacteria > other Gammaproteobacteria > Pseudomonas)
Projected from a reference pathway through KEGG orthologs, so not all of it need apply to this organism.
Only part of this genome's gene assignments is listed here.
Class: Environmental Information Processing > Membrane transport

Interactions and regulation (reference wiring, genes placed by orthology):
- Key: -> activation, -| inhibition, => induced expression, =| repressed expression, --- binding, -+- dissociation, ..> indirect effect, -/- lost interaction, ... state change.
- pfkB is linked to beta-D-Fructose 1,6-bisphosphate (relation type not given)
- N-Acetyl-D-glucosamine is linked to nagE (relation type not given)
- nagE is linked to N-Acetyl-D-glucosamine 6-phosphate (relation type not given)
- Nitrogen is linked to ptsN (relation type not given)

Genes:
- pfkB (KJF94_00790): 1-phosphofructokinase [K00882; EC 2.7.1.56]
- nagE (KJF94_02095): N-acetylglucosamine PTS system EIICBA or EIICB component [K02804; EC 2.7.1.193]
- ptsN (KJF94_01095): nitrogen PTS system EIIA component [K02806; EC 2.7.1.-]
- ptsP (KJF94_24990): phosphotransferase system, enzyme I, PtsP [K08484; EC 2.7.3.9]
- ptsP (KJF94_00785): multiphosphoryl transfer protein [K23993; EC 2.7.3.9, 2.7.1.202]
- ptsP (KJF94_02100): multiphosphoryl transfer protein [K23993; EC 2.7.3.9, 2.7.1.202]
